Streptomycin biosynthesis - Tumebacillus algifaecis
KEGG pathway tab00521
Organism: Tumebacillus algifaecis (Prokaryotes > Bacteria > Bacilli > Tumebacillus)
The steps and any description are KEGG's general ones. This genome's genes are matched to them by orthology.
Class: Metabolism > Biosynthesis of other secondary metabolites

Reactions
  D-Glucose 1-phosphate => dTDP-glucose. dTTP + D-Glucose 1-phosphate <=> Diphosphate + dTDP-glucose (R02328, EC 2.7.7.24). Catalysed by glucose-1-phosphate thymidylyltransferase: CIG75_09220.
  D-Glucose 1-phosphate <=> D-Glucose 6-phosphate (R08639, EC 5.4.2.2). Catalysed by phosphoglucomutase: CIG75_02625.
  1D-myo-Inositol 3-phosphate => myo-Inositol. 1D-myo-Inositol 3-phosphate + H2O <=> myo-Inositol + Orthophosphate (R01187, EC 3.1.3.25). Catalysed by myo-inositol-1(or 4)-monophosphatase: CIG75_16590.
  D-Glucose => D-Glucose 6-phosphate. ATP + D-Glucose <=> ADP + D-Glucose 6-phosphate (R00299, EC 2.7.1.2). Catalysed by glucokinase: CIG75_04695.
